Gluconeogenesis in Allofranklinella schreckenbergeri

Class: Carbohydrate biosynthesis. Proteins placed by automatic annotation (unreviewed entries).

Member: phosphoenolpyruvate carboxykinase (GTP) (EC 4.1.1.32). Genes: pckG (EBQ25_00290, A0A3M6QI04)
  oxaloacetate + GTP = phosphoenolpyruvate + GDP + CO2 [RHEA:10388]
Member: pyruvate, water dikinase (EC 2.7.9.2). Genes: EBQ25_08545 (A0A3M6Q8N5)
  pyruvate + ATP + H2O = phosphoenolpyruvate + AMP + phosphate + 2 H(+) [RHEA:11364]
Member: glucose-6-phosphate isomerase (EC 5.3.1.9). Genes: pgi (EBQ25_10805, A0A3M6Q385)
  alpha-D-glucose 6-phosphate = beta-D-fructose 6-phosphate [RHEA:11816]
Member: triose-phosphate isomerase (EC 5.3.1.1). Genes: tpiA (EBQ25_03245, A0A3M6QEW2)
  D-glyceraldehyde 3-phosphate = dihydroxyacetone phosphate [RHEA:18585]
